MapMan bin: Protein homeostasis > proteolysis > serine-type peptidase activities > mitochondrion Clp-type protease complex > proteolytic component ClpP2
Species: Secale cereale
Database: MapMan bin assignment (PLAZA 5.0)
Identifier: 19.4.2.8.1
Parent bin: Protein homeostasis > proteolysis > serine-type peptidase activities > mitochondrion Clp-type protease complex

Genes assigned to this bin (1):
- GWHGASIY022062
